# MAPK signaling pathway - Equus przewalskii (Przewalski's horse)
KEGG pathway epz04010
Organism: Equus przewalskii (Przewalski's horse) (Eukaryotes > Animals > Mammals > Perissodactyla)
The steps and any description are KEGG's general ones. This genome's genes are matched to them by orthology.
Class: Environmental Information Processing > Signal transduction

The mitogen-activated protein kinase (MAPK) cascade is a highly conserved module that is involved in various cellular functions, including cell proliferation, differentiation and migration. Mammals express at least four distinctly regulated groups of MAPKs, extracellular signal-related kinases (ERK)-1/2, Jun amino-terminal kinases (JNK1/2/3), p38 proteins (p38alpha/beta/gamma/delta) and ERK5, that are activated by specific MAPKKs: MEK1/2 for ERK1/2, MKK3/6 for the p38, MKK4/7 (JNKK1/2) for the JNKs, and MEK5 for ERK5. Each MAPKK, however, can be activated by more than one MAPKKK, increasing the complexity and diversity of MAPK signalling. Presumably each MAPKKK confers responsiveness to distinct stimuli. For example, activation of ERK1/2 by growth factors depends on the MAPKKK c-Raf, but other MAPKKKs may activate ERK1/2 in response to pro-inflammatory stimuli.

Interactions and regulation (reference wiring, genes placed by orthology):
- Key: -> activation, -| inhibition, => induced expression, =| repressed expression, --- binding, -+- dissociation, ..> indirect effect, -/- lost interaction, ... state change.
- 3',5'-Cyclic AMP -> PRKACB/PRKACA
- Diacylglycerol -> PRKCB; PRKACB/PRKACA

Genes:
- CACNA1A (103566268): calcium voltage-gated channel subunit alpha1 [K04344]
- CACNA1B (103554173): calcium voltage-gated channel subunit alpha1 [K04849]
- CACNA1D (103560754): voltage-dependent L-type calcium channel subunit alpha-1D [K04851]
- CACNA1E (103552092): calcium voltage-gated channel subunit alpha1 E [K04852]
- CACNA1F (103543955): calcium voltage-gated channel subunit alpha1 F [K04853]
- CACNA1G (103549566): calcium voltage-gated channel subunit alpha1 G [K04854]
- CACNA1I (103565287): calcium voltage-gated channel subunit alpha1 I [K04856]
- CACNA1S (103565109): calcium voltage-gated channel subunit alpha1 S [K04857]
- CACNA2D1 (103560846): calcium voltage-gated channel auxiliary subunit alpha2delta 1 [K04858]
- CACNA2D2 (103559270): calcium voltage-gated channel auxiliary subunit alpha2delta 2 [K04859]
- CACNA2D3 (103565858): calcium voltage-gated channel auxiliary subunit alpha2delta 3 [K04860]
- CACNA2D4 (103560835): calcium voltage-gated channel auxiliary subunit alpha2delta 4 [K04861]
- CACNB1 (103552950): calcium voltage-gated channel auxiliary subunit beta 1 [K04862]
- CACNB2 (103558314): calcium voltage-gated channel auxiliary subunit beta 2 [K04863]
- CACNB3 (103552221): calcium voltage-gated channel auxiliary subunit beta 3 [K04864]
- CACNB4 (103558127): calcium voltage-gated channel auxiliary subunit beta 4 [K04865]
- CACNG1 (103563202): calcium voltage-gated channel auxiliary subunit gamma 1 [K04866]
- CACNG2 (103559910): calcium voltage-gated channel auxiliary subunit gamma 2 [K04867]
- CACNG3 (103541534): calcium voltage-gated channel auxiliary subunit gamma 3 [K04868]
- CACNG4 (103563203): calcium voltage-gated channel auxiliary subunit gamma 4 [K04869]
- CACNG5 (103563201): calcium voltage-gated channel auxiliary subunit gamma 5 [K04870]
- CACNG6 (103556198): calcium voltage-gated channel auxiliary subunit gamma 6 [K04871]
- CACNG7 (103556197): calcium voltage-gated channel auxiliary subunit gamma 7 [K04872]
- PRKACB (103557289): protein kinase cAMP-activated catalytic subunit beta [K04345; EC 2.7.11.11]
- PRKACA (103565953): protein kinase cAMP-activated catalytic subunit alpha [K04345; EC 2.7.11.11]
- PRKCB (103558165): protein kinase [K19662; EC 2.7.11.13]
